# Mycolic acid biosynthesis - Natronosporangium hydrolyticum
KEGG pathway nhy00074
Organism: Natronosporangium hydrolyticum (Prokaryotes > Bacteria > Actinomycetota > Natronosporangium)
Derived from the reference map by orthology, which does not show that the pathway is active here.
Only part of this genome's gene assignments is listed here.
Class: Metabolism > Lipid metabolism

Reactions
  Acetyl-CoA => Malonyl-CoA. ATP + Acetyl-CoA + HCO3- <=> ADP + Orthophosphate + Malonyl-CoA (R00742, EC 6.4.1.2). Catalysed by acetyl-CoA/propionyl-CoA/long-chain acyl-CoA carboxylase, biotin carboxylase, biotin carboxyl carrier protein: JQS43_02545, JQS43_06245; acetyl-CoA/propionyl-CoA carboxylase carboxyl transferase subunit: JQS43_17070.
  Malonyl-CoA + Acyl-carrier protein => Malonyl-[acyl-carrier protein]. Malonyl-CoA + Acyl-carrier protein <=> CoA + Malonyl-[acyl-carrier protein] (R01626, EC 2.3.1.39). Catalysed by [acyl-carrier-protein] S-malonyltransferase: JQS43_06715, JQS43_17050.
  Long-chain trans-2-enoyl-[acyl-carrier protein] => Long-chain acyl-[acyl-carrier protein]. Long-chain acyl-[acyl-carrier protein] + NAD+ <=> Long-chain trans-2-enoyl-[acyl-carrier protein] + NADH + H+ (R13261, EC 1.3.1.118). Catalysed by meromycolic acid enoyl-[acyl-carrier protein] reductase: fabI (JQS43_15750).
  Very-long-chain trans-2-enoyl-[acyl-carrier protein] => Very-long-chain acyl-[acyl-carrier protein]. Very-long-chain acyl-[acyl-carrier protein] + NAD+ <=> Very-long-chain trans-2-enoyl-[acyl-carrier protein] + NADH + H+ (R13265, EC 1.3.1.118). Catalysed by meromycolic acid enoyl-[acyl-carrier protein] reductase: fabI.
  Ultra-long-chain mono-unsaturated trans-2-enoyl-[acyl-carrier protein] => Ultra-long-chain mono-unsaturated acyl-[acyl-carrier protein]. Ultra-long-chain mono-unsaturated acyl-[acyl-carrier protein] + NAD+ <=> Ultra-long-chain mono-unsaturated trans-2-enoyl-[acyl-carrier protein] + NADH + H+ (R13269, EC 1.3.1.118). Catalysed by meromycolic acid enoyl-[acyl-carrier protein] reductase: fabI.
  Ultra-long-chain di-unsaturated trans-2-enoyl-[acyl-carrier protein] => Ultra-long-chain di-unsaturated acyl-[acyl-carrier protein]. Ultra-long-chain di-unsaturated acyl-[acyl-carrier protein] + NAD+ <=> Ultra-long-chain di-unsaturated trans-2-enoyl-[acyl-carrier protein] + NADH + H+ (R13273, EC 1.3.1.118). Catalysed by meromycolic acid enoyl-[acyl-carrier protein] reductase: fabI.
  Very-long-chain acyl-CoA => Very-long-chain alpha-carboxyacyl-CoA. ATP + Very-long-chain acyl-CoA + HCO3- <=> ADP + Orthophosphate + Very-long-chain alpha-carboxyacyl-CoA (R13256, EC 6.4.1.-). Catalysed by acetyl-CoA/propionyl-CoA/long-chain acyl-CoA carboxylase, biotin carboxylase, biotin carboxyl carrier protein: JQS43_02545, JQS43_06245; propionyl-CoA/long-chain acyl-CoA carboxylase carboxyl transferase subunit: JQS43_02585.
  Apo-[acyl-carrier protein] => Acyl-carrier protein. CoA + Apo-[acyl-carrier protein] <=> Adenosine 3',5'-bisphosphate + Acyl-carrier protein (R01625, EC 2.7.8.7). Catalysed by holo-[acyl-carrier protein] synthase: JQS43_04230; enterobactin synthetase component D / holo-[acyl-carrier protein] synthase: JQS43_09690.

Other genes on the map
  JQS43_21140: acyl-ACP desaturase [K03921; EC 1.14.19.2, 1.14.19.11, 1.14.19.26]
